One subsystem of Gut microbiome atlas model msp_0894, a genome-scale metabolic model of unclassified Prevotella (metagenomic species pangenome msp_0894): 16 reactions.
The model file names no subsystems; reactions are grouped by the subsystem or pathway that their identifiers have in BiGG, VMH, KEGG or MetaCyc, so a group may be only a fragment of its pathway.

1. Hexosaminidase, EC 3.2.1.52
   H2O + Chitobiose => 2 N-Acetyl-D-glucosamine  (cytosol)

2. N-Acetylneuraminate pyruvate-lyase, EC 4.1.3.3
   Neu5Ac <=> Pyruvate + N-Acetyl-D-mannosamine  (cytosol)

3. D-Glucosamine 1-phosphate 1,6-phosphomutase, EC 5.4.2.10, 5.4.2.2
   D-Glucosamine1-phosphate <=> D-Glucosamine phosphate  (cytosol)

4. D-Glucosamine-6-phosphate ketol-isomerase(deaminating), EC 3.5.99.6
   H2O + D-Glucosamine phosphate <=> NH3 + D-fructose-6-phosphate  (cytosol)

5. CDPglucose 4,6-hydro-lyase, EC 4.2.1.45
   CDP-glucose => H2O + CDP-4-dehydro-6-deoxy-D-glucose  (cytosol)

6. Acetyl-CoA:D-glucosamine-1-phosphate N-acetyltransferase, EC 2.3.1.157, 2.3.1.4
   Acetyl-CoA + D-Glucosamine1-phosphate => CoA + H+ + N-Acetyl-D-glucosamine1-phosphate  (cytosol)

7. UTP:N-acetyl-alpha-D-glucosamine-1-phosphate uridylyltransferase, EC 2.7.7.23
   UTP + N-Acetyl-D-glucosamine1-phosphate <=> PPi + UDP-N-acetylglucosamine  (cytosol)

8. UDP-N-acetyl-D-glucosamine 2-epimerase, EC 5.1.3.14
   UDP-N-acetylglucosamine <=> UDP-N-acetyl-D-mannosamine  (cytosol)

9. rxn01953, EC 3.1.4.-, 5.1.3.14
   H2O + UDP-N-acetyl-D-mannosamine => UDP + N-Acetyl-D-mannosamine  (cytosol)

10. Phosphoenolpyruvate:UDP-N-acetyl-D-glucosamine, EC 2.5.1.7
   UDP-N-acetylglucosamine + Phosphoenolpyruvate <=> Phosphate + H+ + UDP-N-acetylglucosamine enolpyruvate  (cytosol)

11. UDP-N-acetylmuramate:NADP+ oxidoreductase, EC 1.1.1.158
   NADH + H+ + UDP-N-acetylglucosamine enolpyruvate => NAD + UDP-MurNAc  (cytosol)

12. UDP-N-acetylmuramate:NADP+ oxidoreductase, EC 1.1.1.158
   NADPH + H+ + UDP-N-acetylglucosamine enolpyruvate => NADP + UDP-MurNAc  (cytosol)

13. rxn07474, EC 2.6.1.-
   2-Oxoglutarate + UDP-L-Ara4N => L-Glutamate + UDP-L-Ara4O  (cytosol)

14. rxn07476, EC 2.7.8.-
   Undecaprenylphosphate + UDP-L-Ara4FN <=> UDP + Undecaprenyl phosphate alpha-L-Ara4FN  (cytosol)

15. N-acetylmuramate 6-phosphate hydrolase, EC 4.2.1.126
   H2O + MurNAc 6-phosphate => D-Lactate + N-Acetyl-D-glucosamine 6-phosphate  (cytosol)

16. N-Acetyl-D-glucosamine-6-phosphate amidohydrolase, EC 3.5.1.25
   H2O + N-Acetyl-D-glucosamine 6-phosphate => Acetate + D-Glucosamine phosphate  (cytosol)

Subsystem: Amino sugar and nucleotide sugar metabolism